Organism: Mobilicoccus pelagius NBRC 104925. Proteins placed by automatic annotation (unreviewed entries).

Member: enoyl-[acyl-carrier-protein] reductase (NADH) (EC 1.3.1.9). Genes: fabI (MOPEL_096_00630, H5UTJ8)
  a 2,3-saturated acyl-[ACP] + NAD(+) = a (2E)-enoyl-[ACP] + NADH + H(+) [RHEA:10240]

Pathway: mycolic acid biosynthesis (lipid metabolism) in Mobilicoccus pelagius NBRC 104925.
